abscisic acid biosynthesis

Organism: Musa acuminata
Source: BananaCyc enzyme list, placed on PMN pathways by enzyme name (computationally predicted pathway/genome database)

Identifier: PWY-695
Synonyms: ABA synthesis
Pathway class: Abscisic Acid Biosynthesis
Linked pathways: 2-cis-abscisate -> abscisic acid degradation to phaseic acid -> abscisic acid degradation by glucosylation
Expected taxonomic range: Embryophyta
Evidence in the reference record: experimental
References: PMID 15862093, 12692318

Summary (from the reference record of this pathway):
Abscisic acid was initially thought to induce abscission of leaves. Now, however, abscission is known to be regulated by ethylene. Accumulation of ABA during seed development has been associated with maturation of the seed, development of desiccation tolerance and suppression of vivipary. Rapid increases of ABA has also been linked to water stress-induced closure of stomata. (Buchanan et al, Biochemistry and Molecular Biology of Plants).

Steps:
1. violaxanthin => trans-neoxanthin (EC 5.3.99.9; RXN1F-155)
   enzyme: neoxanthin synthase, encoded by MA10_G25410, MA07_G11750
2. trans-neoxanthin => 9'-cis-neoxanthin (EC 5.2.1; RXN-8074)
   no enzyme is linked to this step in the database
3. 9'-cis-neoxanthin + dioxygen => 2-cis,4-trans-xanthoxin + (3S,5R,6R)-3,5-dihydroxy-6,7-didehydro-5,6-dihydro-12'-apo-β-caroten-12'-al (EC 1.13.11.51; RXN-698)
   enzyme: 9-cis-epoxycarotenoid dioxygenase, encoded by MA05_G15540, MA06_G32880, MA07_G01260, MA02_G14780, MA02_G21730, MA08_G12610, MA04_G19490, MA04_G29400, MA04_G38030, MA05_G02500
4. 2-cis,4-trans-xanthoxin + NAD+ => (+)-cis-abscisic aldehyde + NADH + H+ (EC 1.1.1.288; 1.1.1.288-RXN)
   enzyme: xanthoxin dehydrogenase, encoded by MA09_G17310
5. (+)-cis-abscisic aldehyde + H2O + dioxygen => H+ + 2-cis-abscisate + hydrogen peroxide (EC 1.2.3.14; 1.2.3.14-RXN)
   no enzyme is linked to this step in the database

Genes (13): MA10_G25410, MA07_G11750, MA05_G15540, MA06_G32880, MA07_G01260, MA02_G14780, MA02_G21730, MA08_G12610, MA04_G19490, MA04_G29400, MA04_G38030, MA05_G02500, MA09_G17310
